Organism: Acetobacter syzygii. Proteins placed by automatic annotation (unreviewed entries).

Sub-pathway: 7,8-dihydroneopterin triphosphate from GTP
Step 1 of 1: GTP cyclohydrolase I (EC 3.5.4.16). Genes: folE (B9K05_04090, A0A270BQ79)
  GTP + H2O = 7,8-dihydroneopterin 3'-triphosphate + formate + H(+) [RHEA:17473]

Pathway: 7,8-dihydroneopterin triphosphate biosynthesis (cofactor biosynthesis) in Acetobacter syzygii.
